Amino Acid Metabolism in Alicyclobacillus mali NBRC 102425
Subsystem of EMBL GEMs Alicyclobacillus mali NBRC 102425, a genome-scale metabolic model of Alicyclobacillus mali NBRC 102425. It holds 5 reactions and 4 genes.
The model file names no subsystems; reactions are grouped by the subsystem or pathway that their identifiers have in BiGG, VMH, KEGG or MetaCyc, so a group may be only a fragment of its pathway.

reaction | equation | compartment | EC | gene rule | PMID
L-alanine dehydrogenase | L-Alanine + H2O + Nicotinamide adenine dinucleotide => H+ + Nicotinamide adenine dinucleotide - reduced + Ammonium + Pyruvate | cytosol | 1.4.1.1 | WP_067849755.1 | -
Glutamate synthase (Ferredoxin) | 2-Oxoglutarate + L-Glutamine + 2 H+ + Ferredoxin (reduced form 4:2) => 2 L-Glutamate + Ferredoxin (oxidized form 4:2) | cytosol | - | WP_067851223.1 | -
Ornithine transacetylase | N2-Acetyl-L-ornithine + L-Glutamate <=> N-Acetyl-L-glutamate + Ornithine | cytosol | 2.3.1.35 | WP_067848105.1 | -
Phenylacetate-CoA ligase (hydroxyphenylacetate) | ATP + Coenzyme A + 4-Hydroxyphenylacetate => AMP + Diphosphate + 4 Hydroxyphenylacetyl CoA C29H42N7O18P3S | cytosol | 6.2.1.- | WP_082743947.1 | -
Phosphoserine:homoserine phosphotransferase | L-Homoserine + O-Phospho-L-serine => O-Phospho-L-homoserine + L-Serine | cytosol | - | - | -

Genes: WP_067849755.1, WP_067851223.1, WP_067848105.1, WP_082743947.1